A KEGG organism pathway
Organism: Pontibacillus sp. HMF3514 (Prokaryotes > Bacteria > Bacilli > Pontibacillus)
Genes are placed on KEGG's reference pathway by orthology. The organism may not use every step.

## Reaction sequence 1
Step 1: Acetyl-[acyl-carrier protein] + Malonyl-[acyl-carrier protein] => Acetoacetyl-[acp]. Acetyl-[acyl-carrier protein] + Malonyl-[acyl-carrier protein] <=> Acetoacetyl-[acp] + CO2 + Acyl-carrier protein (R04355, EC 2.3.1.179). Catalysed by 3-oxoacyl-[acyl-carrier-protein] synthase II: fabF (GS400_05115), GS400_17300.
Step 2: Acetoacetyl-[acp] <=> (3R)-3-Hydroxybutanoyl-[acyl-carrier protein]. (3R)-3-Hydroxybutanoyl-[acyl-carrier protein] + NADP+ <=> Acetoacetyl-[acp] + NADPH + H+ (R04533, EC 1.1.1.100). Catalysed by 3-oxoacyl-[acyl-carrier protein] reductase: GS400_04850, fabG (GS400_09005), GS400_09520, GS400_15040.
Step 3: (3R)-3-Hydroxybutanoyl-[acyl-carrier protein] <=> But-2-enoyl-[acyl-carrier protein]. (3R)-3-Hydroxybutanoyl-[acyl-carrier protein] <=> But-2-enoyl-[acyl-carrier protein] + H2O (R04428, EC 4.2.1.59). Catalysed by 3-hydroxyacyl-[acyl-carrier-protein] dehydratase: fabZ (GS400_17875).
Step 4: But-2-enoyl-[acyl-carrier protein] <=> Butyryl-[acp]. Butyryl-[acp] + NAD+ <=> But-2-enoyl-[acyl-carrier protein] + NADH + H+ (R04429, EC 1.3.1.9). Catalysed by enoyl-[acyl-carrier protein] reductase I: fabI (GS400_05270); enoyl-[acyl-carrier protein] reductase II: GS400_11795. Alternatively: Butyryl-[acp] + NADP+ <=> But-2-enoyl-[acyl-carrier protein] + NADPH + H+ (R04430, EC 1.3.1.10). Catalysed by enoyl-[acyl-carrier protein] reductase I: fabI.
Step 5: Butyryl-[acp] + Malonyl-[acyl-carrier protein] => 3-Oxohexanoyl-[acp]. Butyryl-[acp] + Malonyl-[acyl-carrier protein] <=> 3-Oxohexanoyl-[acp] + CO2 + Acyl-carrier protein (R04952, EC 2.3.1.179). Catalysed by 3-oxoacyl-[acyl-carrier-protein] synthase II: fabF, GS400_17300.
Step 6: 3-Oxohexanoyl-[acp] <=> (3R)-3-Hydroxyhexanoyl-[acyl-carrier protein]. (3R)-3-Hydroxyhexanoyl-[acyl-carrier protein] + NADP+ <=> 3-Oxohexanoyl-[acp] + NADPH + H+ (R04953, EC 1.1.1.100). Catalysed by 3-oxoacyl-[acyl-carrier protein] reductase: GS400_04850, fabG, GS400_09520, GS400_15040.
Step 7: (3R)-3-Hydroxyhexanoyl-[acyl-carrier protein] <=> trans-Hex-2-enoyl-[acp]. (3R)-3-Hydroxyhexanoyl-[acyl-carrier protein] <=> trans-Hex-2-enoyl-[acp] + H2O (R04954, EC 4.2.1.59). Catalysed by 3-hydroxyacyl-[acyl-carrier-protein] dehydratase: fabZ.
Step 8: trans-Hex-2-enoyl-[acp] <=> Hexanoyl-[acp]. Hexanoyl-[acp] + NAD+ <=> trans-Hex-2-enoyl-[acp] + NADH + H+ (R04955, EC 1.3.1.9). Catalysed by enoyl-[acyl-carrier protein] reductase I: fabI; enoyl-[acyl-carrier protein] reductase II: GS400_11795. Alternatively: Hexanoyl-[acp] + NADP+ <=> trans-Hex-2-enoyl-[acp] + NADPH + H+ (R04956, EC 1.3.1.10). Catalysed by enoyl-[acyl-carrier protein] reductase I: fabI.
Step 9: Hexanoyl-[acp] + Malonyl-[acyl-carrier protein] => 3-Oxooctanoyl-[acp]. Hexanoyl-[acp] + Malonyl-[acyl-carrier protein] <=> 3-Oxooctanoyl-[acp] + CO2 + Acyl-carrier protein (R04957, EC 2.3.1.179). Catalysed by 3-oxoacyl-[acyl-carrier-protein] synthase II: fabF, GS400_17300.
Step 10: 3-Oxooctanoyl-[acp] <=> (3R)-3-Hydroxyoctanoyl-[acyl-carrier protein]. (3R)-3-Hydroxyoctanoyl-[acyl-carrier protein] + NADP+ <=> 3-Oxooctanoyl-[acp] + NADPH + H+ (R04536, EC 1.1.1.100). Catalysed by 3-oxoacyl-[acyl-carrier protein] reductase: GS400_04850, fabG, GS400_09520, GS400_15040.
Step 11: (3R)-3-Hydroxyoctanoyl-[acyl-carrier protein] <=> trans-Oct-2-enoyl-[acp]. (3R)-3-Hydroxyoctanoyl-[acyl-carrier protein] <=> trans-Oct-2-enoyl-[acp] + H2O (R04537, EC 4.2.1.59). Catalysed by 3-hydroxyacyl-[acyl-carrier-protein] dehydratase: fabZ.
Step 12: trans-Oct-2-enoyl-[acp] <=> Octanoyl-[acp]. Octanoyl-[acp] + NAD+ <=> trans-Oct-2-enoyl-[acp] + NADH + H+ (R04958, EC 1.3.1.9). Catalysed by enoyl-[acyl-carrier protein] reductase I: fabI; enoyl-[acyl-carrier protein] reductase II: GS400_11795. Alternatively: Octanoyl-[acp] + NADP+ <=> trans-Oct-2-enoyl-[acp] + NADPH + H+ (R04959, EC 1.3.1.10). Catalysed by enoyl-[acyl-carrier protein] reductase I: fabI.
Step 13: Octanoyl-[acp] + Malonyl-[acyl-carrier protein] => 3-Oxodecanoyl-[acp]. Octanoyl-[acp] + Malonyl-[acyl-carrier protein] <=> 3-Oxodecanoyl-[acp] + CO2 + Acyl-carrier protein (R04960, EC 2.3.1.179). Catalysed by 3-oxoacyl-[acyl-carrier-protein] synthase II: fabF, GS400_17300.
Step 14: 3-Oxodecanoyl-[acp] <=> (3R)-3-Hydroxydecanoyl-[acyl-carrier protein]. (3R)-3-Hydroxydecanoyl-[acyl-carrier protein] + NADP+ <=> 3-Oxodecanoyl-[acp] + NADPH (R04534, EC 1.1.1.100). Catalysed by 3-oxoacyl-[acyl-carrier protein] reductase: GS400_04850, fabG, GS400_09520, GS400_15040.
Step 15: (3R)-3-Hydroxydecanoyl-[acyl-carrier protein] <=> trans-Dec-2-enoyl-[acp]. (3R)-3-Hydroxydecanoyl-[acyl-carrier protein] <=> trans-Dec-2-enoyl-[acp] + H2O (R04535, EC 4.2.1.59). Catalysed by 3-hydroxyacyl-[acyl-carrier-protein] dehydratase: fabZ.
Step 16: trans-Dec-2-enoyl-[acp] <=> Decanoyl-[acp]. Decanoyl-[acp] + NAD+ <=> trans-Dec-2-enoyl-[acp] + NADH + H+ (R04961, EC 1.3.1.9). Catalysed by enoyl-[acyl-carrier protein] reductase I: fabI; enoyl-[acyl-carrier protein] reductase II: GS400_11795. Alternatively: Decanoyl-[acp] + NADP+ <=> trans-Dec-2-enoyl-[acp] + NADPH + H+ (R04962, EC 1.3.1.10). Catalysed by enoyl-[acyl-carrier protein] reductase I: fabI.
Step 17: Decanoyl-[acp] + Malonyl-[acyl-carrier protein] => 3-Oxododecanoyl-[acp]. Decanoyl-[acp] + Malonyl-[acyl-carrier protein] <=> 3-Oxododecanoyl-[acp] + CO2 + Acyl-carrier protein (R04963, EC 2.3.1.179). Catalysed by 3-oxoacyl-[acyl-carrier-protein] synthase II: fabF, GS400_17300.
Step 18: 3-Oxododecanoyl-[acp] <=> (3R)-3-Hydroxydodecanoyl-[acyl-carrier protein]. (3R)-3-Hydroxydodecanoyl-[acyl-carrier protein] + NADP+ <=> 3-Oxododecanoyl-[acp] + NADPH + H+ (R04964, EC 1.1.1.100). Catalysed by 3-oxoacyl-[acyl-carrier protein] reductase: GS400_04850, fabG, GS400_09520, GS400_15040.
Step 19: (3R)-3-Hydroxydodecanoyl-[acyl-carrier protein] <=> trans-Dodec-2-enoyl-[acp]. (3R)-3-Hydroxydodecanoyl-[acyl-carrier protein] <=> trans-Dodec-2-enoyl-[acp] + H2O (R04965, EC 4.2.1.59). Catalysed by 3-hydroxyacyl-[acyl-carrier-protein] dehydratase: fabZ.
Step 20: trans-Dodec-2-enoyl-[acp] <=> Dodecanoyl-[acyl-carrier protein]. Dodecanoyl-[acyl-carrier protein] + NAD+ <=> trans-Dodec-2-enoyl-[acp] + NADH + H+ (R04724, EC 1.3.1.9). Catalysed by enoyl-[acyl-carrier protein] reductase I: fabI; enoyl-[acyl-carrier protein] reductase II: GS400_11795. Alternatively: Dodecanoyl-[acyl-carrier protein] + NADP+ <=> trans-Dodec-2-enoyl-[acp] + NADPH + H+ (R04725, EC 1.3.1.10). Catalysed by enoyl-[acyl-carrier protein] reductase I: fabI.
Step 21: Dodecanoyl-[acyl-carrier protein] + Malonyl-[acyl-carrier protein] => 3-Oxotetradecanoyl-[acp]. Dodecanoyl-[acyl-carrier protein] + Malonyl-[acyl-carrier protein] <=> 3-Oxotetradecanoyl-[acp] + CO2 + Acyl-carrier protein (R04726, EC 2.3.1.179). Catalysed by 3-oxoacyl-[acyl-carrier-protein] synthase II: fabF, GS400_17300.
Step 22: 3-Oxotetradecanoyl-[acp] <=> (3R)-3-Hydroxytetradecanoyl-[acyl-carrier protein]. (3R)-3-Hydroxytetradecanoyl-[acyl-carrier protein] + NADP+ <=> 3-Oxotetradecanoyl-[acp] + NADPH + H+ (R04566, EC 1.1.1.100). Catalysed by 3-oxoacyl-[acyl-carrier protein] reductase: GS400_04850, fabG, GS400_09520, GS400_15040.
Step 23: (3R)-3-Hydroxytetradecanoyl-[acyl-carrier protein] <=> trans-Tetradec-2-enoyl-[acp]. (3R)-3-Hydroxytetradecanoyl-[acyl-carrier protein] <=> trans-Tetradec-2-enoyl-[acp] + H2O (R04568, EC 4.2.1.59). Catalysed by 3-hydroxyacyl-[acyl-carrier-protein] dehydratase: fabZ.
Step 24: trans-Tetradec-2-enoyl-[acp] <=> Tetradecanoyl-[acp]. Tetradecanoyl-[acp] + NAD+ <=> trans-Tetradec-2-enoyl-[acp] + NADH + H+ (R04966, EC 1.3.1.9). Catalysed by enoyl-[acyl-carrier protein] reductase I: fabI; enoyl-[acyl-carrier protein] reductase II: GS400_11795. Alternatively: Tetradecanoyl-[acp] + NADP+ <=> trans-Tetradec-2-enoyl-[acp] + NADPH + H+ (R04967, EC 1.3.1.10). Catalysed by enoyl-[acyl-carrier protein] reductase I: fabI.
Step 25: Tetradecanoyl-[acp] + Malonyl-[acyl-carrier protein] => 3-Oxohexadecanoyl-[acp]. Tetradecanoyl-[acp] + Malonyl-[acyl-carrier protein] <=> 3-Oxohexadecanoyl-[acp] + CO2 + Acyl-carrier protein (R04968, EC 2.3.1.179). Catalysed by 3-oxoacyl-[acyl-carrier-protein] synthase II: fabF, GS400_17300.
Step 26: 3-Oxohexadecanoyl-[acp] <=> (3R)-3-Hydroxypalmitoyl-[acyl-carrier protein]. (3R)-3-Hydroxypalmitoyl-[acyl-carrier protein] + NADP+ <=> 3-Oxohexadecanoyl-[acp] + NADPH + H+ (R04543, EC 1.1.1.100). Catalysed by 3-oxoacyl-[acyl-carrier protein] reductase: GS400_04850, fabG, GS400_09520, GS400_15040.
Step 27: (3R)-3-Hydroxypalmitoyl-[acyl-carrier protein] <=> trans-Hexadec-2-enoyl-[acp]. (3R)-3-Hydroxypalmitoyl-[acyl-carrier protein] <=> trans-Hexadec-2-enoyl-[acp] + H2O (R04544, EC 4.2.1.59). Catalysed by 3-hydroxyacyl-[acyl-carrier-protein] dehydratase: fabZ.
Step 28: trans-Hexadec-2-enoyl-[acp] <=> Hexadecanoyl-[acp]. Hexadecanoyl-[acp] + NAD+ <=> trans-Hexadec-2-enoyl-[acp] + NADH + H+ (R04969, EC 1.3.1.9). Catalysed by enoyl-[acyl-carrier protein] reductase I: fabI; enoyl-[acyl-carrier protein] reductase II: GS400_11795. Alternatively: Hexadecanoyl-[acp] + NADP+ <=> trans-Hexadec-2-enoyl-[acp] + NADPH + H+ (R04970, EC 1.3.1.10). Catalysed by enoyl-[acyl-carrier protein] reductase I: fabI.

## Reaction sequence 2 (genes listed for only part of it)
Step 1: Acetyl-CoA <=> Malonyl-CoA. ATP + Acetyl-CoA + HCO3- <=> ADP + Orthophosphate + Malonyl-CoA (R00742, EC 6.4.1.2). Catalysed by acetyl-CoA carboxylase, biotin carboxylase subunit: GS400_09920, accC (GS400_13155); acetyl-CoA carboxylase carboxyl transferase subunit alpha: accA (GS400_14925); acetyl-CoA carboxylase carboxyl transferase subunit beta: GS400_14930; acetyl-CoA carboxylase biotin carboxyl carrier protein: GS400_09925, accB (GS400_13160).
Step 2: Malonyl-CoA => Malonyl-[acyl-carrier protein]. Malonyl-CoA + Acyl-carrier protein <=> CoA + Malonyl-[acyl-carrier protein] (R01626, EC 2.3.1.39). Catalysed by [acyl-carrier-protein] S-malonyltransferase: fabD (GS400_09000).
Step 3: From the substrate of step 1: Acetyl-CoA => Acetyl-[acyl-carrier protein]. Reaction R01624. No gene is listed for this step.
Step 4: Acetyl-[acyl-carrier protein] + Malonyl-[acyl-carrier protein] => Acetoacetyl-[acp]. Reaction R04355 (fabF, GS400_17300), as in step 1 of reaction sequence 1.
* Alternative to steps 3-4: Acetyl-CoA + Malonyl-[acyl-carrier protein] => Acetoacetyl-[acp]. Acetyl-CoA + Malonyl-[acyl-carrier protein] <=> Acetoacetyl-[acp] + CoA + CO2 (R10707, EC 2.3.1.180). Catalysed by 3-oxoacyl-[acyl-carrier-protein] synthase III: fabH (GS400_05110).

## Further reactions
* Hexadecanoic acid => Palmitoyl-CoA. ATP + Hexadecanoic acid + CoA <=> AMP + Palmitoyl-CoA + Diphosphate (R01280, EC 6.2.1.3). Catalysed by long-chain-fatty-acid---CoA ligase: GS400_04675, GS400_14700.
* Acyl-[acyl-carrier protein] + Malonyl-[acyl-carrier protein] => 3-Oxoacyl-[acyl-carrier protein]. Acyl-[acyl-carrier protein] + Malonyl-[acyl-carrier protein] <=> 3-Oxoacyl-[acyl-carrier protein] + CO2 + Acyl-carrier protein (R02768, EC 2.3.1.179). Catalysed by 3-oxoacyl-[acyl-carrier-protein] synthase II: fabF, GS400_17300.
* 3-Oxoacyl-[acyl-carrier protein] <=> (3R)-3-Hydroxyacyl-[acyl-carrier protein]. (3R)-3-Hydroxyacyl-[acyl-carrier protein] + NADP+ <=> 3-Oxoacyl-[acyl-carrier protein] + NADPH + H+ (R02767, EC 1.1.1.100). Catalysed by 3-oxoacyl-[acyl-carrier protein] reductase: GS400_04850, fabG, GS400_09520, GS400_15040.
* (3R)-3-Hydroxyacyl-[acyl-carrier protein] <=> trans-2,3-Dehydroacyl-[acyl-carrier protein]. (3R)-3-Hydroxyacyl-[acyl-carrier protein] <=> trans-2,3-Dehydroacyl-[acyl-carrier protein] + H2O (R10208, EC 4.2.1.59). Catalysed by 3-hydroxyacyl-[acyl-carrier-protein] dehydratase: fabZ.
* trans-2,3-Dehydroacyl-[acyl-carrier protein] <=> Acyl-[acyl-carrier protein]. Acyl-[acyl-carrier protein] + NAD+ <=> trans-2,3-Dehydroacyl-[acyl-carrier protein] + NADH + H+ (R01403, EC 1.3.1.9). Catalysed by enoyl-[acyl-carrier protein] reductase I: fabI; enoyl-[acyl-carrier protein] reductase II: GS400_11795.
* trans-2,3-Dehydroacyl-[acyl-carrier protein] <=> Acyl-[acyl-carrier protein]. Acyl-[acyl-carrier protein] + NADP+ <=> trans-2,3-Dehydroacyl-[acyl-carrier protein] + NADPH + H+ (R01404, EC 1.3.1.10). Catalysed by enoyl-[acyl-carrier protein] reductase I: fabI.
* Hexadecanoyl-[acp] + Malonyl-[acyl-carrier protein] => 3-Oxostearoyl-[acp]. Hexadecanoyl-[acp] + Malonyl-[acyl-carrier protein] <=> 3-Oxostearoyl-[acp] + Acyl-carrier protein + CO2 (R07762, EC 2.3.1.179). Catalysed by 3-oxoacyl-[acyl-carrier-protein] synthase II: fabF, GS400_17300.
* 3-Oxostearoyl-[acp] <=> (3R)-3-Hydroxyoctadecanoyl-[acyl-carrier protein]. 3-Oxostearoyl-[acp] + NADPH + H+ <=> (3R)-3-Hydroxyoctadecanoyl-[acyl-carrier protein] + NADP+ (R07763, EC 1.1.1.100). Catalysed by 3-oxoacyl-[acyl-carrier protein] reductase: GS400_04850, fabG, GS400_09520, GS400_15040.
* (3R)-3-Hydroxyoctadecanoyl-[acyl-carrier protein] <=> (2E)-Octadecenoyl-[acp]. (3R)-3-Hydroxyoctadecanoyl-[acyl-carrier protein] <=> (2E)-Octadecenoyl-[acp] + H2O (R07764, EC 2.3.1.-, 4.2.1.-). Catalysed by 3-hydroxyacyl-[acyl-carrier-protein] dehydratase: fabZ.
* (2E)-Octadecenoyl-[acp] <=> Octadecanoyl-[acyl-carrier protein]. (2E)-Octadecenoyl-[acp] + NADH + H+ <=> Octadecanoyl-[acyl-carrier protein] + NAD+ (R07765, EC 1.3.1.9). Catalysed by enoyl-[acyl-carrier protein] reductase I: fabI; enoyl-[acyl-carrier protein] reductase II: GS400_11795.
* Long-chain fatty acid => Long-chain acyl-CoA. ATP + Long-chain fatty acid + CoA <=> AMP + Diphosphate + Long-chain acyl-CoA (R00390, EC 6.2.1.3). Catalysed by long-chain-fatty-acid---CoA ligase: GS400_04675, GS400_14700.

## Other genes on the map
* acpP (GS400_09010): acyl carrier protein [K02078]

Name of this pathway: Fatty acid biosynthesis - Pontibacillus sp. HMF3514
KEGG pathway pof00061
Class: Metabolism > Lipid metabolism

## Modules complete in this genome
* beta-Oxidation, acyl-CoA synthesis (M00086)
* Fatty acid biosynthesis, initiation (M00082)
* Fatty acid biosynthesis, elongation (M00083)
